# Nucleotide excision repair - Singulisphaera acidiphila
KEGG pathway saci03420
Organism: Singulisphaera acidiphila (Prokaryotes > Bacteria > Planctomycetota > Singulisphaera)
Genes are placed on KEGG's reference pathway by orthology. The organism may not use every step.
Class: Genetic Information Processing > Replication and repair

Nucleotide excision repair (NER) is a mechanism to recognize and repair bulky DNA damage caused by compounds, environmental carcinogens, and exposure to UV-light. In humans hereditary defects in the NER pathway are linked to at least three diseases: xeroderma pigmentosum (XP), Cockayne syndrome (CS), and trichothiodystrophy (TTD). The repair of damaged DNA involves at least 30 polypeptides within two different sub-pathways of NER known as transcription-coupled repair (TCR-NER) and global genome repair (GGR-NER). TCR refers to the expedited repair of lesions located in the actively transcribed strand of genes by RNA polymerase II (RNAP II). In GGR-NER the first step of damage recognition involves XPC-hHR23B complex together with XPE complex (in prokaryotes, uvrAB complex). The following steps of GGR-NER and TCR-NER are similar.

## Genes
- Sinac_6434: transcription-repair coupling factor Mfd [K03723; EC 5.6.2.4]
- Sinac_2695: excinuclease ABC, A subunit [K03701]
- Sinac_5139: excinuclease ABC, A subunit [K03701]
- Sinac_6014: excinuclease ABC, A subunit [K03701]
- Sinac_6777: excinuclease ABC, A subunit [K03701]
- Sinac_6783: excinuclease ABC, B subunit [K03702]
- Sinac_5821: putative endonuclease [K03703]
- Sinac_5592: DNA/RNA helicase, superfamily I [K03657; EC 5.6.2.4]
- Sinac_6841: DNA/RNA helicase, superfamily I [K03657; EC 5.6.2.4]
- Sinac_5362: DNA polymerase I [K02335; EC 2.7.7.7]
- Sinac_2587: DNA ligase, NAD-dependent [K01972; EC 6.5.1.2]
- Sinac_6347: DNA/RNA helicase, superfamily II [K10843; EC 5.6.2.4]
